# Endometrial cancer - Delphinapterus leucas (beluga whale)
KEGG pathway dle05213
Organism: Delphinapterus leucas (beluga whale) (Eukaryotes > Animals > Mammals > Artiodactyla)
Projected from a reference pathway through KEGG orthologs, so not all of it need apply to this organism.
Class: Human Diseases > Cancer: specific types

Endometrial cancer (EC) is the most common gynaecological malignancy and the fourth most common malignancy in women in the developed world after breast, colorectal and lung cancer. Two types of endometrial carcinoma are distinguished with respect to biology and clinical course. Type-I carcinoma is related to hyperestrogenism by association with endometrial hyperplasia, frequent expression of estrogen and progesterone receptors and younger age, whereas type-II carcinoma is unrelated to estrogen, associated with atrophic endometrium, frequent lack of estrogen and progesterone receptors and older age. The morphologic differences in these cancers are mirrored in their molecular genetic profile with type I showing defects in DNA-mismatch repair and mutations in PTEN, K-ras, and beta-catenin, and type II showing aneuploidy, p53 mutations, and her2/neu amplification.

[Interactions and regulation (reference wiring, genes placed by orthology)]
* PTEN has lost its interaction with Phosphatidylinositol-3,4,5-trisphosphate.
* EGF activates EGFR.
* EGFR activates PIK3CA group (PIK3CA, PIK3CB, PIK3CD, PIK3R2, PIK3R1, PIK3R3) and GRB2.
* GRB2 activates SOS1/SOS2.
* SOS1/SOS2 activates HRAS/KRAS/NRAS.
* HRAS/KRAS/NRAS activates BRAF/RAF1/ARAF.
* BRAF/RAF1/ARAF activates MAP2K1/MAP2K2 by phosphorylation.
* MAP2K1/MAP2K2 activates MAPK1/MAPK3 by phosphorylation.
* MAPK1/MAPK3 activates ELK1 by phosphorylation.
* PIK3CA group is linked to PDPK1 and ILK via Phosphatidylinositol-3,4,5-trisphosphate.
* ILK activates AKT3/AKT1/AKT2 by phosphorylation.
* AKT3/AKT1/AKT2 inhibits CASP9, BAD and FOXO3 by phosphorylation.
* PDPK1 activates AKT3/AKT1/AKT2 by phosphorylation.
* KRAS activates BRAF/RAF1/ARAF.
* The complex of AXIN1/AXIN2 + GSK3B + APC/APC2 has lost its interaction with CTNNB1.
* CTNNB1 activates TCF7 group (TCF7, TCF7L1, TCF7L2, LEF1).
* TCF7 group induces expression of MYC and CCND1.
* TP53 has lost its interaction with CDKN1A, GADD45B/GADD45A/GADD45G, BAX, BAK1, DDB2 and POLK.

[Genes]
* EGF (111186135): pro-epidermal growth factor [K04357]
* EGFR (111184548): epidermal growth factor receptor isoform X1 [K04361; EC 2.7.10.1]
* PIK3CA (111173839): phosphatidylinositol 4,5-bisphosphate 3-kinase catalytic subunit alpha isoform [K00922; EC 2.7.1.153]
* PIK3CB (111179235): phosphatidylinositol 4,5-bisphosphate 3-kinase catalytic subunit beta isoform isoform X1 [K00922; EC 2.7.1.153]
* PIK3CD (111187262): phosphatidylinositol 4,5-bisphosphate 3-kinase catalytic subunit delta isoform [K00922; EC 2.7.1.153]
* PIK3R2 (111166652): phosphatidylinositol 3-kinase regulatory subunit beta [K02649]
* PIK3R1 (111185984): phosphatidylinositol 3-kinase regulatory subunit alpha isoform X1 [K02649]
* PIK3R3 (111175760): phosphatidylinositol 3-kinase regulatory subunit gamma isoform X1 [K02649]
* PTEN (111172530): phosphatidylinositol 3,4,5-trisphosphate 3-phosphatase and dual-specificity protein phosphatase PTEN isoform X1 [K01110; EC 3.1.3.16, 3.1.3.48, 3.1.3.67]
* PDPK1 (111185202): 3-phosphoinositide-dependent protein kinase 1 isoform X1 [K06276; EC 2.7.11.1]
* ILK (111169176): integrin-linked protein kinase [K06272; EC 2.7.11.1]
* AKT3 (111177559): RAC-gamma serine/threonine-protein kinase [K04456; EC 2.7.11.1]
* AKT1 (111176008): RAC-alpha serine/threonine-protein kinase isoform X1 [K04456; EC 2.7.11.1]
* AKT2 (111180855): RAC-beta serine/threonine-protein kinase [K04456; EC 2.7.11.1]
* CASP9 (111187099): caspase-9 [K04399; EC 3.4.22.62]
* BAD (111183810): bcl2-associated agonist of cell death [K02158]
* FOXO3 (111164348): forkhead box protein O3 [K09408]
* GRB2 (111182833): growth factor receptor-bound protein 2 [K04364]
* SOS1 (111174855): son of sevenless homolog 1 isoform X1 [K03099]
* SOS2 (111173177): son of sevenless homolog 2 isoform X1 [K03099]
* HRAS (111170340): GTPase HRas isoform X1 [K02833]
* KRAS (111176851): GTPase KRas [K07827]
* NRAS (111179996): GTPase NRas [K07828]
* ARAF (111165554): serine/threonine-protein kinase A-Raf isoform X1 [K08845; EC 2.7.11.1]
* BRAF (111177653): serine/threonine-protein kinase B-raf isoform X1 [K04365; EC 2.7.11.1]
* RAF1 (111168973): RAF proto-oncogene serine/threonine-protein kinase isoform X1 [K04366; EC 2.7.11.1]
* MAP2K1 (111177745): dual specificity mitogen-activated protein kinase kinase 1 [K04368; EC 2.7.12.2]
* MAP2K2 (111165994): dual specificity mitogen-activated protein kinase kinase 2 isoform X1 [K04369; EC 2.7.12.2]
* MAPK1 (111163022): mitogen-activated protein kinase 1 isoform X1 [K04371; EC 2.7.11.24]
* MAPK3 (111182181): mitogen-activated protein kinase 3 [K04371; EC 2.7.11.24]
* ELK1 (111165564): LOW QUALITY PROTEIN: ETS domain-containing protein Elk-1 [K04375]
* MLH1 (111164258): DNA mismatch repair protein Mlh1 isoform X1 [K08734]
* CDH1 (111179595): cadherin-1 [K05689]
* CTNNB1 (111169438): catenin beta-1 [K02105]
* CTNNA2 (111165399): catenin alpha-2 [K05691]
* 111178986: LOW QUALITY PROTEIN: catenin alpha-1-like [K05691]
* CTNNA3 (111183426): catenin alpha-3 isoform X1 [K05691]
* CTNNA1 (111182500): catenin alpha-1 [K05691]
* AXIN1 (111185093): axin-1 isoform X1 [K02157]
* AXIN2 (111182912): axin-2 isoform X1 [K04385]
* APC (111183639): adenomatous polyposis coli protein isoform X1 [K02085]
* APC2 (111170519): adenomatous polyposis coli protein 2 [K02085]
* GSK3B (111168040): glycogen synthase kinase-3 beta isoform X1 [K03083; EC 2.7.11.26]
* TCF7 (111182442): transcription factor 7 isoform X1 [K02620]
* TCF7L1 (111165393): transcription factor 7-like 1 isoform X1 [K04490]
* TCF7L2 (111172300): transcription factor 7-like 2 isoform X1 [K04491]
* LEF1 (111171490): lymphoid enhancer-binding factor 1 isoform X1 [K04492]
* MYC (111164391): myc proto-oncogene protein [K04377]
* CCND1 (111183632): G1/S-specific cyclin-D1 [K04503]
* TP53 (111185755): cellular tumor antigen p53 [K04451]
* CDKN1A (111178743): cyclin-dependent kinase inhibitor 1 [K06625]
* GADD45B (111170922): growth arrest and DNA damage-inducible protein GADD45 beta [K04402]
* GADD45A (111178438): growth arrest and DNA damage-inducible protein GADD45 alpha [K04402]
* GADD45G (111167640): growth arrest and DNA damage-inducible protein GADD45 gamma [K04402]
* BAX (111180640): apoptosis regulator BAX isoform X1 [K02159]
* BAK1 (111178690): bcl-2 homologous antagonist/killer isoform X1 [K14021]
* DDB2 (111183968): DNA damage-binding protein 2 isoform X1 [K10140]
* POLK (111185272): DNA polymerase kappa [K03511; EC 2.7.7.7]
* ERBB2 (111166300): receptor tyrosine-protein kinase erbB-2 [K05083; EC 2.7.10.1]

[Compounds on the reference map, across all species]
Phosphatidylinositol-3,4,5-trisphosphate

[Related pathways]
* MAPK signaling pathway; ErbB signaling pathway; Cytokine-cytokine receptor interaction; Cell cycle; p53 signaling pathway; PI3K-Akt signaling pathway; Wnt signaling pathway; Adherens junction
